Sfn
Organism: Mus musculus (translated from human by orthology)
Evidence: text mining, prediction, high-throughput screens or automatic expansion of pathway diagrams; not curated as such by hand
Identifier: O70456
Protein name: 14-3-3 protein sigma

Text-mined or predicted regulation:
Dnmt1 (DNA (cytosine-5)-methyltransferase 1) induces transcription of Sfn [ExTRI; PMID 20625516]
Dnmt3a (DNA (cytosine-5)-methyltransferase 3A) induces transcription of Sfn [ExTRI; PMID 20625516]
E2f4 (Transcription factor E2F4) regulates transcription of Sfn [PAZAR, DoRothEA confidence D; PMID 21247883]
Mbd2 (Methyl-CpG-binding domain protein 2) induces transcription of Sfn [ExTRI; PMID 16786000]
Transcription factors without a cited paper, each regulates transcription of Sfn: Batf, Spi1 [ENCODE-distal]; Ctcf [ENCODE-proximal, PAZAR, DoRothEA confidence D]; Egr1, Ets1, Fos, Prdm14, Znf263 [PAZAR, DoRothEA confidence D]; Klf5, Zhx1 [ReMap, DoRothEA confidence D]